A KEGG organism pathway
Organism: Pectobacterium wasabiae (Prokaryotes > Bacteria > Enterobacteria > Pectobacterium)
The steps and any description are KEGG's general ones. This genome's genes are matched to them by orthology.

## Reaction sequence 1
1. Acetyl-CoA <=> Acetyl phosphate. Acetyl-CoA + Orthophosphate <=> CoA + Acetyl phosphate (R00230, EC 2.3.1.8). Catalysed by phosphate acetyltransferase: A7983_00940; putative phosphotransacetylase: A7983_05645.
2. Acetyl phosphate <=> Acetate. ATP + Acetate <=> ADP + Acetyl phosphate (R00315, EC 2.7.2.1). Catalysed by acetate kinase: A7983_00935.

## Further reactions
* 2-Hydroxyethanesulfonate => Acetaldehyde. 2-Hydroxyethanesulfonate <=> Acetaldehyde + Sulfite (R12763, EC 4.4.1.38). Catalysed by isethionate sulfite-lyase: A7983_13280; isethionate sulfite-lyase activating enzyme: A7983_13285.
* Taurine => 5-L-Glutamyl-taurine. (5-L-Glutamyl)-peptide + Taurine <=> Peptide + 5-L-Glutamyl-taurine (R01687, EC 2.3.2.2). Catalysed by gamma-glutamyltranspeptidase / glutathione hydrolase: A7983_07095.

Name of this pathway: Taurine and hypotaurine metabolism - Pectobacterium wasabiae
KEGG pathway pws00430
Class: Metabolism > Metabolism of other amino acids

## Modules complete in this genome
* Phosphate acetyltransferase-acetate kinase pathway, acetyl-CoA => acetate (M00579)
